ecModel_batch_curated (Yeast-Species-GEMs, ec_Zygosaccharomyces_rouxii_GEM): Valine, leucine and isoleucine biosynthesis
Organism: Zygosaccharomyces rouxii
30 reactions and 12 genes.

reaction | equation | compartment | EC | gene rule | PMID
acetolactate synthase | H+ + 2 pyruvate → 2-acetyllactic acid + CO2 | mitochondrion | 2.2.1.6 | (C5E4D3_ZYGRC and C5E1C9_ZYGRC) or C5E1C9_ZYGRC | -
acetohydroxy acid isomeroreductase (No1) | 2-acetyllactic acid [mitochondrion] + H+ [mitochondrion] + NADPH [mitochondrion] + 0.00039683 prot_C5DRF8 [cytoplasm] → (R)-2,3-dihydroxy-3-methylbutanoate [mitochondrion] + NADP(+) [mitochondrion] | several | - | C5DRF8_ZYGRC | -
dihydroxy-acid dehydratase (2,3-dihydroxy-3-methylbutanoate) | (R)-2,3-dihydroxy-3-methylbutanoate → 3-methyl-2-oxobutanoate + H2O | mitochondrion | 4.2.1.9 | C5E0C7_ZYGRC or C5E0C7_ZYGRC | -
2-isopropylmalate synthase | 3-methyl-2-oxobutanoate + acetyl-CoA + H2O → 2-isopropylmalate + CoA + H+ | mitochondrion | 2.3.3.13 | C5DRM6_ZYGRC or ZYRO0C05324g | -
valine transaminase, mitochondiral (reversible) (No1) | 3-methyl-2-oxobutanoate [mitochondrion] + L-glutamate [mitochondrion] + 2.584e-07 prot_C5E1Q1 [cytoplasm] → 2-oxoglutarate [mitochondrion] + L-valine [mitochondrion] | several | - | C5E1Q1_ZYGRC | -
isoleucine transaminase (No1) | 2-oxoglutarate [mitochondrion] + L-isoleucine [mitochondrion] + 2.584e-07 prot_C5E1Q1 [cytoplasm] → (S)-3-methyl-2-oxopentanoate [mitochondrion] + L-glutamate [mitochondrion] | several | - | C5E1Q1_ZYGRC | -
isoleucine transaminase (reversible) (No1) | (S)-3-methyl-2-oxopentanoate [mitochondrion] + L-glutamate [mitochondrion] + 2.584e-07 prot_C5E1Q1 [cytoplasm] → 2-oxoglutarate [mitochondrion] + L-isoleucine [mitochondrion] | several | - | C5E1Q1_ZYGRC | -
leucine transaminase (No1) | 2-oxoglutarate [mitochondrion] + L-leucine [mitochondrion] + 3.0933e-07 prot_C5E1Q1 [cytoplasm] → 4-methyl-2-oxopentanoate [mitochondrion] + L-glutamate [mitochondrion] | several | - | C5E1Q1_ZYGRC | -
leucine transaminase (reversible) (No1) | 4-methyl-2-oxopentanoate [mitochondrion] + L-glutamate [mitochondrion] + 2.584e-07 prot_C5E1Q1 [cytoplasm] → 2-oxoglutarate [mitochondrion] + L-leucine [mitochondrion] | several | - | C5E1Q1_ZYGRC | -
valine transaminase, mitochondiral (No1) | 2-oxoglutarate [mitochondrion] + L-valine [mitochondrion] + 2.2474e-07 prot_C5E1Q1 [cytoplasm] → 3-methyl-2-oxobutanoate [mitochondrion] + L-glutamate [mitochondrion] | several | - | C5E1Q1_ZYGRC | -
L-serine deaminase | L-serine → ammonium + pyruvate | cytoplasm | 4.3.1.17, 4.3.1.19 | C5DZ64_ZYGRC or ZYRO0F15774g | -
L-threonine deaminase | L-threonine → 2-oxobutanoate + ammonium | cytoplasm | 4.3.1.17, 4.3.1.19 | C5DZ64_ZYGRC or ZYRO0F15774g | -
2-oxo-4-methyl-3-carboxypentanoate decarboxylation (No1) | (2S)-2-isopropyl-3-oxosuccinate [mitochondrion] + H+ [mitochondrion] + 2.2474e-07 prot_C5E1Q1 [cytoplasm] → 4-methyl-2-oxopentanoate [mitochondrion] + CO2 [mitochondrion] | several | - | C5E1Q1_ZYGRC | -
L-threonine deaminase (No1) | L-threonine [mitochondrion] + 9.6787e-07 prot_C5DQT2 [cytoplasm] → 2-oxobutanoate [mitochondrion] + ammonium [mitochondrion] | several | - | C5DQT2_ZYGRC | -
2-aceto-2-hydroxybutanoate synthase | 2-oxobutanoate + H+ + pyruvate → (S)-2-acetyl-2-hydroxybutanoate + CO2 | mitochondrion | 2.2.1.6 | (C5E4D3_ZYGRC and C5E1C9_ZYGRC) or C5E1C9_ZYGRC | -
ketol-acid reductoisomerase (2-aceto-2-hydroxybutanoate) (No1) | (S)-2-acetyl-2-hydroxybutanoate [mitochondrion] + H+ [mitochondrion] + NADPH [mitochondrion] + 0.00039683 prot_C5DRF8 [cytoplasm] → (2R,3R)-2,3-dihydroxy-3-methylpentanoate [mitochondrion] + NADP(+) [mitochondrion] | several | - | C5DRF8_ZYGRC | -
dihydroxy-acid dehydratase (2,3-dihydroxy-3-methylpentanoate) | (2R,3R)-2,3-dihydroxy-3-methylpentanoate → (S)-3-methyl-2-oxopentanoate + H2O | mitochondrion | 4.2.1.9 | C5E0C7_ZYGRC or C5E0C7_ZYGRC | -
2-isopropylmalate synthase | 3-methyl-2-oxobutanoate + acetyl-CoA + H2O → 2-isopropylmalate + CoA + H+ | cytoplasm | 2.3.3.13 | C5DRM6_ZYGRC or ZYRO0C05324g | -
2-isopropylmalate hydratase (reversible) (No1) | 2-isopropylmalate + 2.9965e-05 prot_C5E063 → 2-isopropylmaleic acid + H2O | cytoplasm | - | C5E063_ZYGRC | -
2-isopropylmalate hydratase (No1) | 2-isopropylmaleic acid + H2O + 2.9965e-05 prot_C5E063 → 2-isopropylmalate | cytoplasm | - | C5E063_ZYGRC | -
3-isopropylmalate dehydratase (reversible) (No1) | 2-isopropylmaleic acid + H2O + 2.9965e-05 prot_C5E063 → (2R,3S)-3-isopropylmalate | cytoplasm | - | C5E063_ZYGRC | -
3-isopropylmalate dehydratase (No1) | (2R,3S)-3-isopropylmalate + 2.9965e-05 prot_C5E063 → 2-isopropylmaleic acid + H2O | cytoplasm | - | C5E063_ZYGRC | -
3-isopropylmalate dehydrogenase (No1) | (2R,3S)-3-isopropylmalate + NAD + 3.0694e-05 prot_Q96WI0 → (2S)-2-isopropyl-3-oxosuccinate + H+ + NADH | cytoplasm | - | LEU3 | -
2-oxo-4-methyl-3-carboxypentanoate decarboxylation (No1) | (2S)-2-isopropyl-3-oxosuccinate + H+ + 2.2474e-07 prot_C5E1Q1 → 4-methyl-2-oxopentanoate + CO2 | cytoplasm | - | C5E1Q1_ZYGRC | -
leucine transaminase (reversible) (No1) | 4-methyl-2-oxopentanoate + L-glutamate + 2.584e-07 prot_C5E1Q1 → 2-oxoglutarate + L-leucine | cytoplasm | - | C5E1Q1_ZYGRC | -
isoleucine transaminase (No1) | 2-oxoglutarate + L-isoleucine + 2.584e-07 prot_C5E1Q1 → (S)-3-methyl-2-oxopentanoate + L-glutamate | cytoplasm | - | C5E1Q1_ZYGRC | -
isoleucine transaminase (reversible) (No1) | (S)-3-methyl-2-oxopentanoate + L-glutamate + 2.584e-07 prot_C5E1Q1 → 2-oxoglutarate + L-isoleucine | cytoplasm | - | C5E1Q1_ZYGRC | -
leucine transaminase (No1) | 2-oxoglutarate + L-leucine + 3.0933e-07 prot_C5E1Q1 → 4-methyl-2-oxopentanoate + L-glutamate | cytoplasm | - | C5E1Q1_ZYGRC | -
valine transaminase (reversible) (No1) | 3-methyl-2-oxobutanoate + L-glutamate + 2.584e-07 prot_C5E1Q1 → 2-oxoglutarate + L-valine | cytoplasm | - | C5E1Q1_ZYGRC | -
valine transaminase (No1) | 2-oxoglutarate + L-valine + 2.2474e-07 prot_C5E1Q1 → 3-methyl-2-oxobutanoate + L-glutamate | cytoplasm | - | C5E1Q1_ZYGRC | -